Phytoene biosynthesis in Mycolicibacterium bacteremicum

Class: Carotenoid biosynthesis. Proteins placed by automatic annotation (unreviewed entries).

Other members. Genes: BST17_12005 (A0A1W9YYI0)
